AMP biosynthesis via de novo pathway in Apaloderma vittatum

Class: Purine metabolism. Proteins placed by automatic annotation (unreviewed entries).

Sub-pathway: AMP from IMP
Step 2 of 2: adenylosuccinate lyase (EC 4.3.2.2). Genes: N311_10897 (A0A091N1K8)
  N(6)-(1,2-dicarboxyethyl)-AMP = fumarate + AMP [RHEA:16853]
  (2S)-2-[5-amino-1-(5-phospho-beta-D-ribosyl)imidazole-4-carboxamido]succinate = 5-amino-1-(5-phospho-beta-D-ribosyl)imidazole-4-carboxamide + fumarate [RHEA:23920]
